One subsystem of AGORA2 Rhodococcus erythropolis BG43, a genome-scale metabolic model of Rhodococcus erythropolis BG43, version 2.01: 8 reactions and 9 genes.

1. Erythrose 4-phosphate dehydrogenase, EC 1.2.1.72
   D-Erythrose 4-phosphate + H2O + NAD+ <=> 4-Phospho-D-erythronate + 2 H+ + NADH  (cytosol)
   Genes: Rhodococcus_erythropolis_BG43__.RAST.CDS.2895
   MetaNetX MNXR1822

2. Pyridoxine 5-Phosphate Oxidase, EC 1.4.3.5
   O2 + Pyridoxine 5-phosphate => Hydrogen peroxide + Pyridoxal 5-phosphate  (cytosol)
   Genes: Rhodococcus_erythropolis_BG43__.RAST.CDS.4483 or Rhodococcus_erythropolis_BG43__.RAST.CDS.4196 or Rhodococcus_erythropolis_BG43__.RAST.CDS.318
   MetaNetX MNXR4138

3. pyridoxine 5-phosphate oxidase (anaerboic, EC 1.4.3.5
   NAD+ + Pyridoxine 5-phosphate => H+ + NADH + Pyridoxal 5-phosphate  (cytosol)

4. Pyridoxine biosynthesis glutamine amidotransferase, EC 2.4.2.-
   Glyceraldehyde 3-phosphate + L-glutamine + D-ribulose 5-phosphate(2-) => L-glutamate + 3 H2O + H+ + phosphate + Pyridoxal 5-phosphate  (cytosol)
   Genes: Rhodococcus_erythropolis_BG43__.RAST.CDS.2778 or Rhodococcus_erythropolis_BG43__.RAST.CDS.2771
   MetaNetX MNXR79873

5. O-Phospho-4-hydroxy-L-threonine:2-oxoglutarate aminotransferase, EC 2.6.1.52
   L-glutamate + 2-Oxo-3-hydroxy-4-phosphobutanoate <=> 2-Oxoglutarate + O-Phospho-4-hydroxy-L-threonine  (cytosol)
   Genes: Rhodococcus_erythropolis_BG43__.RAST.CDS.4485
   MetaNetX MNXR32039

6. 4-Hydroxy-L-threonine synthase, EC 4.2.3.1
   H2O + O-Phospho-4-hydroxy-L-threonine => 4-Hydroxy-L-threonine + phosphate  (cytosol)
   Genes: Rhodococcus_erythropolis_BG43__.RAST.CDS.3764
   MetaNetX MNXR239

7. NAD-dependent threonine 4-phosphate dehydrogenase, EC 1.1.1.262
   NAD+ + O-Phospho-4-hydroxy-L-threonine <=> 2-Amino-3-oxo-4-phosphonooxybutyrate + H+ + NADH  (cytosol)
   Genes: Rhodococcus_erythropolis_BG43__.RAST.CDS.552
   MetaNetX MNXR85368

8. Pyridoxamine 5-Phosphate Oxidase, EC 1.4.3.5
   H2O + O2 + Pyridoxamine 5-phosphate => Hydrogen peroxide + Ammonium + Pyridoxal 5-phosphate  (cytosol)
   Genes: Rhodococcus_erythropolis_BG43__.RAST.CDS.318 or Rhodococcus_erythropolis_BG43__.RAST.CDS.4196 or Rhodococcus_erythropolis_BG43__.RAST.CDS.4483
   MetaNetX MNXR84084

Genes: Rhodococcus_erythropolis_BG43__.RAST.CDS.3764, Rhodococcus_erythropolis_BG43__.RAST.CDS.2895, Rhodococcus_erythropolis_BG43__.RAST.CDS.4485, Rhodococcus_erythropolis_BG43__.RAST.CDS.4483, Rhodococcus_erythropolis_BG43__.RAST.CDS.4196, Rhodococcus_erythropolis_BG43__.RAST.CDS.318, Rhodococcus_erythropolis_BG43__.RAST.CDS.552, Rhodococcus_erythropolis_BG43__.RAST.CDS.2778, Rhodococcus_erythropolis_BG43__.RAST.CDS.2771

Subsystem: Vitamin B6 metabolism